Organism: Brachypodium distachyon
Source: MapMan bin assignment (PLAZA 5.0)

Genes assigned to this bin (11):
- LOC100822027 (zinc transporter 1)
- LOC100822110 (zinc transporter 5)
- LOC100822361 (zinc transporter 8)
- LOC100826853 (zinc transporter 9)
- LOC100826969 (zinc transporter 7)
- LOC100827894 (zinc transporter 4)
- LOC100827984 (zinc transporter 6)
- LOC100830270 (zinc transporter 10)
- LOC100830895 (fe(2+) transport protein 1)
- LOC100831108 (zinc transporter 3)
- LOC100833512 (zinc transporter 2)

MapMan bin: Solute transport > carrier-mediated transport > ZIP family > metal cation transporter (ZIP)
Identifier: 24.2.11.1
Parent bin: Solute transport > carrier-mediated transport > ZIP family
